A KEGG organism pathway
Organism: Phaethon lepturus (White-tailed tropicbird) (Eukaryotes > Animals > Birds > other Neoaves)
Derived from the reference map by orthology, which does not show that the pathway is active here.

[Reaction sequence 1 (genes listed for only part of it)]
Step 1: 4-Hydroxybenzoate + all-trans-Polyprenyl diphosphate => 4-Hydroxy-3-polyprenylbenzoate. all-trans-Polyprenyl diphosphate + 4-Hydroxybenzoate <=> 4-Hydroxy-3-polyprenylbenzoate + Diphosphate (R05000, EC 2.5.1.39). Catalysed by 4-hydroxybenzoate polyprenyltransferase: COQ2 (104614828).
Step 2: 4-Hydroxy-3-polyprenylbenzoate => 3,4-Dihydroxy-5-polyprenylbenzoate. 4-Hydroxy-3-polyprenylbenzoate + 2 Reduced [2Fe-2S] ferredoxin + Oxygen + 2 H+ <=> 3,4-Dihydroxy-5-polyprenylbenzoate + 2 Oxidized [2Fe-2S] ferredoxin + H2O (R08770, EC 1.14.15.45). Catalysed by 4-hydroxy-3-polyprenylbenzoate 5-hydroxylase / 2-methoxy-6-polyprenylphenol 4-hydroxylase: COQ6 (104617920).
Step 3: 3,4-Dihydroxy-5-polyprenylbenzoate => 3-Methoxy-4-hydroxy-5-polyprenylbenzoate. 3,4-Dihydroxy-5-polyprenylbenzoate + S-Adenosyl-L-methionine <=> 3-Methoxy-4-hydroxy-5-polyprenylbenzoate + S-Adenosyl-L-homocysteine (R08771, EC 2.1.1.114). Catalysed by polyprenyldihydroxybenzoate methyltransferase / 3-demethylubiquinol 3-O-methyltransferase: COQ3 (104615307).
Step 4: 3-Methoxy-4-hydroxy-5-polyprenylbenzoate => 2-Polyprenyl-6-methoxyphenol. 3-Methoxy-4-hydroxy-5-polyprenylbenzoate <=> 2-Polyprenyl-6-methoxyphenol + CO2 (R08772, EC 4.1.1.130). Catalysed by 4-hydroxy-3-methoxy-5-polyprenylbenzoate decarboxylase: COQ4 (104613761).
Step 5: 2-Polyprenyl-6-methoxyphenol => 2-Methoxy-6-all-trans-polyprenyl-1,4-benzoquinol. 2-Polyprenyl-6-methoxyphenol + 2 Reduced [2Fe-2S] ferredoxin + Oxygen + 2 H+ <=> 2-Methoxy-6-all-trans-polyprenyl-1,4-benzoquinol + 2 Oxidized [2Fe-2S] ferredoxin + H2O (R13426, EC 1.14.15.46). Catalysed by 4-hydroxy-3-polyprenylbenzoate 5-hydroxylase / 2-methoxy-6-polyprenylphenol 4-hydroxylase: COQ6.
Step 6: 2-Methoxy-6-all-trans-polyprenyl-1,4-benzoquinol => 5-Methoxy-2-methyl-3-(all-trans-polyprenyl)benzene-1,4-diol. S-Adenosyl-L-methionine + 2-Methoxy-6-all-trans-polyprenyl-1,4-benzoquinol <=> S-Adenosyl-L-homocysteine + 5-Methoxy-2-methyl-3-(all-trans-polyprenyl)benzene-1,4-diol (R09737, EC 2.1.1.201). Catalysed by 2-methoxy-6-polyprenyl-1,4-benzoquinol methylase: COQ5 (104615235).
Step 7: 5-Methoxy-2-methyl-3-(all-trans-polyprenyl)benzene-1,4-diol <=> 2-Polyprenyl-3-methyl-6-methoxy-1,4-benzoquinone. Reaction R13456. No gene is listed for this step.
Step 8: 2-Polyprenyl-3-methyl-6-methoxy-1,4-benzoquinone => 2-Polyprenyl-3-methyl-5-hydroxy-6-methoxy-1,4-benzoquinone. 2-Polyprenyl-3-methyl-6-methoxy-1,4-benzoquinone + NADH + Oxygen <=> 2-Polyprenyl-3-methyl-5-hydroxy-6-methoxy-1,4-benzoquinone + NAD+ + H2O (R13408, EC 1.14.13.253). Catalysed by 3-demethoxyubiquinone 3-hydroxylase (NADH): COQ7 (104619883).
Step 9: 2-Polyprenyl-3-methyl-5-hydroxy-6-methoxy-1,4-benzoquinone <=> Ubiquinone. 2-Polyprenyl-3-methyl-5-hydroxy-6-methoxy-1,4-benzoquinone + S-Adenosyl-L-methionine <=> Ubiquinone + S-Adenosyl-L-homocysteine (R08781, EC 2.1.1.64). Catalysed by polyprenyldihydroxybenzoate methyltransferase / 3-demethylubiquinol 3-O-methyltransferase: COQ3.

[Further reactions]
* 5-Methoxy-2-methyl-3-(all-trans-polyprenyl)benzene-1,4-diol => 3-Demethylubiquinol. 5-Methoxy-2-methyl-3-(all-trans-polyprenyl)benzene-1,4-diol + Reduced acceptor + Oxygen <=> 3-Demethylubiquinol + Acceptor + H2O (R12067, EC 1.14.99.60). Catalysed by 3-demethoxyubiquinol 3-hydroxylase: COQ7.
* Vitamin K1 epoxide => Phylloquinone. Phylloquinone + Oxidized dithiothreitol + H2O <=> Vitamin K1 epoxide + Dithiothreitol (R03511, EC 1.17.4.4). Catalysed by vitamin-K-epoxide reductase (warfarin-sensitive): VKORC1L1 (104625971).
* Links 2-Polyprenyl-3-methyl-6-methoxy-1,4-benzoquinone and 2-Polyprenyl-3-methyl-5-hydroxy-6-methoxy-1,4-benzoquinone. 2-Polyprenyl-3-methyl-6-methoxy-1,4-benzoquinone + Reduced acceptor + Oxygen <=> 2-Polyprenyl-3-methyl-5-hydroxy-6-methoxy-1,4-benzoquinone + Acceptor + H2O (R08775, EC 1.14.13.-). Catalysed by 3-demethoxyubiquinol 3-hydroxylase: COQ7.
* 2,3-Epoxymenaquinone => Menaquinone. 2,3-Epoxymenaquinone + Dithiothreitol <=> Menaquinone + Oxidized dithiothreitol + H2O (R09992, EC 1.17.4.4). Catalysed by vitamin-K-epoxide reductase (warfarin-sensitive): VKORC1L1.
* L-Tyrosine => 3-(4-Hydroxyphenyl)pyruvate. L-Tyrosine + 2-Oxoglutarate <=> 3-(4-Hydroxyphenyl)pyruvate + L-Glutamate (R00734, EC 2.6.1.5). Catalysed by tyrosine aminotransferase: TAT (104614339).
* 3-(4-Hydroxyphenyl)pyruvate => Homogentisate. 3-(4-Hydroxyphenyl)pyruvate + Oxygen <=> Homogentisate + CO2 (R02521, EC 1.13.11.27). Catalysed by 4-hydroxyphenylpyruvate dioxygenase: HPD (104614139).
* 2-Hexaprenyl-3-methyl-5-hydroxy-6-methoxy-1,4-benzoquinone => Ubiquinone. 2-Hexaprenyl-3-methyl-5-hydroxy-6-methoxy-1,4-benzoquinone + S-Adenosyl-L-methionine <=> Ubiquinone-6 + S-Adenosyl-L-homocysteine (R02175, EC 2.1.1.64). Catalysed by polyprenyldihydroxybenzoate methyltransferase / 3-demethylubiquinol 3-O-methyltransferase: COQ3.
* S-Adenosyl-L-methionine + 3-Demethylubiquinone-9 <=> S-Adenosyl-L-homocysteine + Ubiquinone-9 (R07235, EC 2.1.1.64). Catalysed by polyprenyldihydroxybenzoate methyltransferase / 3-demethylubiquinol 3-O-methyltransferase: COQ3.
* 2-Polyprenyl-6-methoxyphenol + Oxygen <=> 2-Polyprenyl-6-methoxy-1,4-benzoquinone + H2O (R08773, EC 1.14.13.-). Catalysed by 4-hydroxy-3-polyprenylbenzoate 5-hydroxylase / 2-methoxy-6-polyprenylphenol 4-hydroxylase: COQ6.
* 2-Polyprenyl-6-methoxy-1,4-benzoquinone + S-Adenosyl-L-methionine <=> 2-Polyprenyl-3-methyl-6-methoxy-1,4-benzoquinone + S-Adenosyl-L-homocysteine (R08774). Catalysed by 2-methoxy-6-polyprenyl-1,4-benzoquinol methylase: COQ5.

The pathway described above: Ubiquinone and other terpenoid-quinone biosynthesis - Phaethon lepturus (White-tailed tropicbird)
KEGG pathway plet00130
Class: Metabolism > Metabolism of cofactors and vitamins

[Modules complete in this genome]
* Ubiquinone biosynthesis, eukaryotes, 4-hydroxybenzoate + polyprenyl-PP => ubiquinone (M00128)
